Solute carrier family 2, facilitated glucose transporter member 2 (SLC2A2, UniProt A6QPH3)

Organism: Bos taurus

Transport:
D-Glucose: Liver, Hepatocyte, Cytosol => Blood Vessel; transporter in Liver, Hepatocyte, Cell Membrane
D-Galactose: Intestine, Epithelial Cell => Blood Vessel; transporter in Intestine, Epithelial Cell, Cell Membrane
D-Glucose: Intestine, Epithelial Cell => Blood Vessel; transporter in Intestine, Epithelial Cell, Cell Membrane
β-D-Glucose: Intestine, Epithelial Cell => Blood Vessel; transporter in Intestine, Epithelial Cell
D-Glucose: Extracellular Space <=> Cytosol; transporter in Cell Membrane
D-Glucose: Extracellular Space => Pancreas, Beta cell, Cytoplasm; transporter in Pancreas, Beta cell, Cell Membrane

Function:
Facilitative glucose transporter. This isoform likely mediates the bidirectional transfer of glucose across the plasma membrane of hepatocytes and is responsible for uptake of glucose by the beta cells; may comprise part of the glucose-sensing mechanism of the beta cell. May also participate with the Na(+)/glucose cotransporter in the transcellular transport of glucose in the small intestine and kidney (By similarity).